A KEGG organism pathway
Organism: Acinetobacter tibetensis (Prokaryotes > Bacteria > other Gammaproteobacteria > Acinetobacter)
The steps and any description are KEGG's general ones. This genome's genes are matched to them by orthology.

Genes:
  nth (M5E07_11635): endonuclease III [K10773; EC 3.2.2.-, 4.2.99.18]
  ung (M5E07_09640): uracil-DNA glycosylase [K03648; EC 3.2.2.27]
  mutY (M5E07_00205): A/G-specific adenine glycosylase [K03575; EC 3.2.2.31]
  mutM (M5E07_13065): bifunctional DNA-formamidopyrimidine glycosylase/DNA-(apurinic or apyrimidinic site) lyase [K10563; EC 3.2.2.23, 4.2.99.18]
  M5E07_00190: DNA-3-methyladenine glycosylase I [K01246; EC 3.2.2.20]
  M5E07_00505: exodeoxyribonuclease III [K01142; EC 3.1.11.2]
  polA (M5E07_02940): DNA polymerase I [K02335; EC 2.7.7.7]
  recJ (M5E07_00625): single-stranded-DNA-specific exonuclease RecJ [K07462; EC 3.1.-.-]
  ligA (M5E07_12770): NAD-dependent DNA ligase LigA [K01972; EC 6.5.1.2]

Name of this pathway: Base excision repair - Acinetobacter tibetensis
KEGG pathway atz03410
Class: Genetic Information Processing > Replication and repair
